Cytoskeleton > microfilament network > actin-membrane compartment interaction > NET-type actin-membrane nexus protein families > NET1-type actin-binding protein
Arabidopsis thaliana, MapMan bin assignment (Mercator4 X4, Ensembl Plants 39)

Identifier: 20.2.5.1.1
Parent bin: Cytoskeleton > microfilament network > actin-membrane compartment interaction > NET-type actin-membrane nexus protein families

Genes assigned to this bin (4):
NET1A, NET1B, NET1C, NET1D
